Organism: Arsenicibacter rosenii. Proteins placed by automatic annotation (unreviewed entries).

Other members. Genes: BLX24_01135 (A0A1S2VS40)

Pathway: nitrate reduction (assimilation) (nitrogen metabolism) in Arsenicibacter rosenii.
